L-valine biosynthesis in Aspergillus tamarii

Class: Amino-acid biosynthesis. Proteins placed by automatic annotation (unreviewed entries).

Sub-pathway: L-valine from pyruvate
Step 1 of 4: acetolactate synthase (EC 2.2.1.6). Genes: BDV40DRAFT_274766 (A0A5N6UJP8), BDV40DRAFT_297825 (A0A5N6V2V8)
  2 pyruvate + H(+) = (2S)-2-acetolactate + CO2 [RHEA:25249]
Step 2 of 4: ketol-acid reductoisomerase (NADP(+)) (EC 1.1.1.86); ketol-acid reductoisomerase [NAD(P)(+)] (EC 1.1.1.383). Genes: BDV40DRAFT_294567 (A0A5N6VCN5)
  (2R)-2,3-dihydroxy-3-methylbutanoate + NADP(+) = (2S)-2-acetolactate + NADPH + H(+) [RHEA:22068]
  (2R,3R)-2,3-dihydroxy-3-methylpentanoate + NADP(+) = (S)-2-ethyl-2-hydroxy-3-oxobutanoate + NADPH + H(+) [RHEA:13493]
Step 3 of 4: dihydroxy-acid dehydratase (EC 4.2.1.9). Genes: BDV40DRAFT_258311 (A0A5N6V3H1)
  (2R)-2,3-dihydroxy-3-methylbutanoate = 3-methyl-2-oxobutanoate + H2O [RHEA:24809]
  (2R,3R)-2,3-dihydroxy-3-methylpentanoate = (S)-3-methyl-2-oxopentanoate + H2O [RHEA:27694]
Step 3 of 4: dihydroxy-acid dehydratase (EC 4.2.1.9). Genes: BDV40DRAFT_313389 (A0A5N6UQX1), BDV40DRAFT_251491 (A0A5N6VC31)
  (2R,3R)-2,3-dihydroxy-3-methylpentanoate = (S)-3-methyl-2-oxopentanoate + H2O [RHEA:27694]
  (2R)-2,3-dihydroxy-3-methylbutanoate = 3-methyl-2-oxobutanoate + H2O [RHEA:24809]

Not placed at a step:
Other members. Genes: BDV40DRAFT_277380 (A0A5N6UGW8)
